Organism: Hydrogenophilus thermoluteolus. Proteins placed by automatic annotation (unreviewed entries).

Sub-pathway: L-seryl-tRNA(Sec) from L-serine and tRNA(Sec)
Step 1 of 1: serine--tRNA ligase (EC 6.1.1.11). Genes: serS (HPTL_0648, A0A2Z6DWS4)
  tRNA(Ser) + L-serine + ATP = L-seryl-tRNA(Ser) + AMP + diphosphate + H(+) [RHEA:12292]
  tRNA(Sec) + L-serine + ATP = L-seryl-tRNA(Sec) + AMP + diphosphate + H(+) [RHEA:42580]

Pathway: selenocysteinyl-tRNA(Sec) biosynthesis (aminoacyl-trna biosynthesis) in Hydrogenophilus thermoluteolus.
